Pathway: Oxidative phosphorylation - Microlunatus sp. Gsoil 973
KEGG pathway micg00190
Organism: Microlunatus sp. Gsoil 973 (Prokaryotes > Bacteria > Actinomycetota > Microlunatus)
Genes are placed on KEGG's reference pathway by orthology. The organism may not use every step.
Class: Metabolism > Energy metabolism

Reactions:
  Succinate + Quinone => Fumarate + Hydroquinone. Quinone + Succinate <=> Hydroquinone + Fumarate (R02164, EC 1.3.5.1). Catalysed by succinate dehydrogenase flavoprotein subunit: sdhA (GJV80_03995); succinate dehydrogenase iron-sulfur subunit: GJV80_04000; succinate dehydrogenase cytochrome b subunit: GJV80_03990; succinate dehydrogenase flavoprotein subunit: frdA (GJV80_03970); succinate dehydrogenase iron-sulfur subunit: GJV80_03975; succinate dehydrogenase subunit C: GJV80_03980; succinate dehydrogenase subunit D: GJV80_03985.
  Ubiquinone + NADH + H+ => Ubiquinol + NAD+. Ubiquinone + NADH + H+ + 4 H+ <=> Ubiquinol + NAD+ + 4 H+ (R11945, EC 7.1.1.2). Catalysed by NADH-quinone oxidoreductase subunit A: GJV80_20770; NADH-quinone oxidoreductase subunit B: GJV80_20775, GJV80_20955; NADH-quinone oxidoreductase subunit C: GJV80_20780, GJV80_20960; NADH-quinone oxidoreductase subunit D: GJV80_14710, GJV80_20785; NADH-quinone oxidoreductase subunit E: nuoE (GJV80_20790); NADH-quinone oxidoreductase subunit F: nuoF (GJV80_20795); NADH-quinone oxidoreductase subunit G: GJV80_20800; NADH-quinone oxidoreductase subunit H: nuoH (GJV80_20805); NADH-quinone oxidoreductase subunit I: GJV80_20965; NADH-quinone oxidoreductase subunit J: GJV80_20815; NADH-quinone oxidoreductase subunit K: nuoK (GJV80_20820); NADH-quinone oxidoreductase subunit L: nuoL (GJV80_20825); NADH-quinone oxidoreductase subunit M: GJV80_20830; NADH-quinone oxidoreductase subunit N: nuoN (GJV80_20835).

Other genes on the map:
  GJV80_05790: FAD-dependent oxidoreductase [K03885; EC 1.6.5.9]
  GJV80_09150: NAD(P)/FAD-dependent oxidoreductase [K03885; EC 1.6.5.9]
  GJV80_19085: oxidoreductase [K03885; EC 1.6.5.9]
  GJV80_11525: Rieske 2Fe-2S domain-containing protein [K03890; EC 7.1.1.8]
  GJV80_11530: ubiquinol-cytochrome c reductase cytochrome b subunit [K03891; EC 7.1.1.8]
  GJV80_11600: ubiquinol-cytochrome c reductase cytochrome b subunit [K03891; EC 7.1.1.8]
  GJV80_11520: c-type cytochrome [K03889; EC 7.1.1.8]
  GJV80_03245: protoheme IX farnesyltransferase [K02257; EC 2.5.1.141]
  GJV80_11605: cytochrome c oxidase subunit 4 [K27109; EC 7.1.1.9]
  GJV80_11515: heme-copper oxidase subunit III [K02276; EC 7.1.1.9]
  ctaD (GJV80_10870): cytochrome c oxidase subunit I [K02274; EC 7.1.1.9]
  ctaD (GJV80_11610): cytochrome c oxidase subunit I [K02274; EC 7.1.1.9]
  ctaD (GJV80_18035): cytochrome c oxidase subunit I [K02274; EC 7.1.1.9]
  coxB (GJV80_11615): cytochrome c oxidase subunit II [K02275; EC 7.1.1.9]
  GJV80_03250: heme A synthase [K02259; EC 1.17.99.9]
  GJV80_19245: cytochrome ubiquinol oxidase subunit I [K00425; EC 7.1.1.7]
  cydB (GJV80_19240): cytochrome d ubiquinol oxidase subunit II [K00426; EC 7.1.1.7]
  GJV80_05410: F0F1 ATP synthase subunit alpha [K02111; EC 7.1.2.2, 7.2.2.1]
  atpD (GJV80_05420): F0F1 ATP synthase subunit beta [K02112; EC 7.1.2.2, 7.2.2.1]
  GJV80_05415: F0F1 ATP synthase subunit gamma [K02115]
  GJV80_05405: F0F1 ATP synthase subunit delta [K02113]
  GJV80_05425: F0F1 ATP synthase subunit epsilon [K02114]
  atpB (GJV80_05390): F0F1 ATP synthase subunit A [K02108]
  GJV80_05400: F0F1 ATP synthase subunit B [K02109]
  atpE (GJV80_05395): ATP synthase F0 subunit C [K02110]
  GJV80_18075: V-type ATP synthase subunit A [K02117; EC 7.1.2.2, 7.2.2.1]
  GJV80_18080: V-type ATP synthase subunit B [K02118]
  GJV80_18065: hypothetical protein [K02119]
  GJV80_18040: V-type ATP synthase subunit D [K02120]
  GJV80_18060: hypothetical protein [K02121]
  GJV80_18050: hypothetical protein [K02123]
  GJV80_18055: ATPase [K02124]
  GJV80_14785: inorganic pyrophosphatase [K01507; EC 3.6.1.1]
  GJV80_14285: RNA degradosome polyphosphate kinase [K00937; EC 2.7.4.1]

Modules complete in this genome:
  Fumarate reductase, prokaryotes (M00150)
  NADH:quinone oxidoreductase, prokaryotes (M00144)
  Cytochrome bc1 complex respiratory unit (M00151)
  Cytochrome c oxidase, prokaryotes (M00155)
  F-type ATPase, prokaryotes and chloroplasts (M00157)
